# Toluene degradation - Clavibacter zhangzhiyongii
KEGG pathway czh00623
Organism: Clavibacter zhangzhiyongii (Prokaryotes > Bacteria > Actinomycetota > Clavibacter)
Derived from the reference map by orthology, which does not show that the pathway is active here.
Class: Metabolism > Xenobiotics biodegradation and metabolism

## Reactions
3-Chloro-2-methyldienelactone => 3-Chloro-2-methylmaleylacetate. 3-Chloro-2-methyldienelactone + H2O <=> 3-Chloro-2-methylmaleylacetate (R09220, EC 3.1.1.45). Catalysed by carboxymethylenebutenolidase: H9X71_07280, H9X71_14505.
2-Chloro-5-methyl-cis-dienelactone => 2-Chloro-5-methylmaleylacetate. 2-Chloro-5-methyl-cis-dienelactone + H2O <=> 2-Chloro-5-methylmaleylacetate (R09222, EC 3.1.1.45). Catalysed by carboxymethylenebutenolidase: H9X71_07280, H9X71_14505.
